Organism: Fusarium floridanum. Proteins placed by automatic annotation (unreviewed entries).

Other members. Genes: CEP51_012566 (A0A428QSA1), CEP51_010881 (A0A428RD35)

Pathway: glycerol degradation via glycerol kinase pathway (polyol metabolism) in Fusarium floridanum.
